Organism: Cronobacter turicensis z3032. Proteins placed by automatic annotation (unreviewed entries).

Other members. Genes: xapA (Ctu_36190, C9Y0M5)

Pathway: purine nucleoside salvage (purine metabolism) in Cronobacter turicensis z3032.
